Organism: Bradyrhizobium stylosanthis. Proteins placed by automatic annotation (unreviewed entries).

Member: 3-hydroxyisobutyrate dehydrogenase (EC 1.1.1.31). Genes: FBZ96_102437 (A0A560E3W1)
  3-hydroxy-2-methylpropanoate + NAD(+) = 2-methyl-3-oxopropanoate + NADH + H(+) [RHEA:17681]

Pathway: L-valine degradation (amino-acid degradation) in Bradyrhizobium stylosanthis.
